GMP biosynthesis in Allostreptomyces psammosilenae

Class: Purine metabolism. Proteins placed by automatic annotation (unreviewed entries).

Sub-pathway: GMP from XMP (L-Gln route)
Step 1 of 1: GMP synthase (glutamine-hydrolyzing) (EC 6.3.5.2). Genes: guaA (FHU37_002920, A0A852ZWC7)
  XMP + L-glutamine + ATP + H2O = GMP + L-glutamate + AMP + diphosphate + 2 H(+) [RHEA:11680]
